Organism: Homo sapiens
Evidence: text mining, prediction, high-throughput screens or automatic expansion of pathway diagrams; not curated as such by hand

Text-mined or predicted regulation:
- NFKB1 complex induces transcription of [this gene product] [ExTRI; PMID 21556136, 23604637]
- NFKB1+NFKB2 complex induces transcription of [this gene product] [ExTRI; PMID 21556136, 23604637]
- NFKB1+REL complex induces transcription of [this gene product] [ExTRI; PMID 21556136, 23604637]
- NFKB1+RELA complex induces transcription of [this gene product] [ExTRI; PMID 21556136, 23604637]
- NFKB1+RELB complex induces transcription of [this gene product] [ExTRI; PMID 21556136, 23604637]
- NFKB2 complex induces transcription of [this gene product] [ExTRI; PMID 21556136, 23604637]
- NFKB2+REL complex induces transcription of [this gene product] [ExTRI; PMID 21556136, 23604637]
- NFKB2+RELA complex induces transcription of [this gene product] [ExTRI; PMID 21556136, 23604637]
- NFKB2+RELB complex induces transcription of [this gene product] [ExTRI; PMID 21556136, 23604637]
- REL complex induces transcription of [this gene product] [ExTRI; PMID 21556136, 23604637]
- RELA complex induces transcription of [this gene product] [ExTRI; PMID 21556136, 23604637]
- RELA+RELB complex induces transcription of [this gene product] [ExTRI; PMID 21556136, 23604637]
- RELB complex induces transcription of [this gene product] [ExTRI; PMID 21556136, 23604637]
- REL+RELA complex induces transcription of [this gene product] [ExTRI; PMID 21556136, 23604637]
- REL+RELB complex induces transcription of [this gene product] [ExTRI; PMID 21556136, 23604637]
- NKX2-8 (Homeobox protein Nkx-2.8) induces transcription of [this gene product] [ExTRI; PMID 23604637]
- RELA (Transcription factor p65) induces transcription of [this gene product] [ExTRI; PMID 23604637]
- Transcription factors without a cited paper, each regulates transcription of [this gene product]: CTCF, ETS1, TFAP2C [PAZAR, DoRothEA confidence D]

Target: AKIP1
Identifier: Q9NQ31
Protein name: A-kinase-interacting protein 1